MapMan bin: RNA processing > RNA 5'-end capping > CBP80-CBP20 mRNA Cap-Binding complex (CBC) > component CBP20
Species: Davidia involucrata
Database: MapMan bin assignment (PLAZA 5.0)
Identifier: 16.1.3.2
Parent bin: RNA processing > RNA 5'-end capping > CBP80-CBP20 mRNA Cap-Binding complex (CBC)

Genes assigned to this bin (1):
- Dinv21367
